Organism: Trichuris trichiura. Proteins placed by automatic annotation (unreviewed entries).

Other members. Genes: TTRE_0000731301 (A0A077ZGP0), TTRE_0000719901 (A0A077ZGU2), TTRE_0000880001 (A0A077ZJ32)

Pathway: peptidoglycan biosynthesis (cell wall biogenesis) in Trichuris trichiura.
